Naphthalene degradation - Pseudomonas tritici
KEGG pathway ptrt00626
Organism: Pseudomonas tritici (Prokaryotes > Bacteria > other Gammaproteobacteria > Pseudomonas)
Genes are placed on KEGG's reference pathway by orthology. The organism may not use every step.
Class: Metabolism > Xenobiotics biodegradation and metabolism

## Reactions
* 1-Hydroxymethylnaphthalene => 1-Naphthaldehyde. 1-Hydroxymethylnaphthalene + NAD+ <=> 1-Naphthaldehyde + NADH + H+ (R06917, EC 1.1.1.1). Catalysed by alcohol dehydrogenase: HU722_0014570; S-(hydroxymethyl)glutathione dehydrogenase / alcohol dehydrogenase: HU722_0007530; alcohol dehydrogenase: yiaY (HU722_0008080).
* (2-Naphthyl)methanol => 2-Naphthaldehyde. (2-Naphthyl)methanol + NAD+ <=> 2-Naphthaldehyde + NADH + H+ (R06927, EC 1.1.1.1). Catalysed by alcohol dehydrogenase: HU722_0014570; S-(hydroxymethyl)glutathione dehydrogenase / alcohol dehydrogenase: HU722_0007530; alcohol dehydrogenase: yiaY.
